Porphyrin and chlorophyll metabolism in unclassified Ruminococcus (metagenomic species pangenome msp_2006)
Subsystem of Gut microbiome atlas model msp_2006, a genome-scale metabolic model of unclassified Ruminococcus (metagenomic species pangenome msp_2006). It holds 15 reactions.
The model file names no subsystems; reactions are grouped by the subsystem or pathway that their identifiers have in BiGG, VMH, KEGG or MetaCyc, so a group may be only a fragment of its pathway.

- 2 5-Aminolevulinate -> 2 H2O + H+ + Porphobilinogen in the cytosol. 5-Aminolevulinate hydro-lyase(adding 5-aminolevulinate and (EC 4.2.1.24), no gene assigned.
- H2O + 4 Porphobilinogen -> 4 NH3 + Hydroxymethylbilane in the cytosol. Porphobilinogen ammonia-lyase (polymerizing) (EC 2.5.1.61, 4.3.1.8), no gene assigned.
- Hydroxymethylbilane <-> H2O + UroporphyrinogenIII in the cytosol. Hydroxymethylbilane hydro-lyase(cyclizing) (EC 4.2.1.75), no gene assigned.
- Protoporphyrin + Fe2+ -> Heme + 2 H+ in the cytosol. Protoporphyrin ferro-lyase (EC 4.99.1.1), no gene assigned.
- 5-Aminolevulinate <-> L-Glutamate1-semialdehyde in the cytosol. (S)-4-Amino-5-oxopentanoate 4,5-aminomutase (EC 5.4.3.8), no gene assigned.
- NADPH + H+ + L-Glutamyl-tRNA-Glu <-> NADP + L-Glutamate1-semialdehyde + tRNA-Glu in the cytosol. L-glutamate-semialdehyde: NADP+ (EC 1.2.1.70), no gene assigned.
- ATP + L-Glutamate + H+ + tRNA-Glu -> PPi + AMP + L-Glutamyl-tRNA-Glu in the cytosol. L-Glutamate:tRNA(Glu) ligase (AMP-forming) (EC 6.1.1.17, 6.1.1.24), no gene assigned.
- Nicotinate ribonucleotide + Dimethylbenzimidazole <-> H+ + Niacin + alpha-Ribazole 5'-phosphate in the cytosol. Nicotinate-nucleotide:dimethylbenzimidazole (EC 2.4.2.21), no gene assigned.
- ADP + Phosphate + H+ + Adenosyl cobinamide -> ATP + 1-Aminopropan-2-ol + Adenosylcobyric acid in the cytosol. adenosylcobyric acid:(R)-1-aminopropan-2-ol ligase (ADP-forming) (EC 6.3.1.10), no gene assigned.
- ATP + (R)-1-Aminopropan-2-yl phosphate + Adenosylcobyric acid <-> ADP + Phosphate + 2 H+ + Adenosyl cobinamide phosphate in the cytosol. adenosylcobyric acid:(R)-1-aminopropan-2-yl phosphate ligase (EC 6.3.1.10), no gene assigned.
- S-Adenosyl-homocysteine + H+ + Cobalt-precorrin 7 -> S-Adenosyl-L-methionine + Cobalt-precorrin 6B in the cytosol. rxn07588 (EC 2.1.1.-, 2.1.1.132), no gene assigned.
- 2 S-Adenosyl-L-methionine + CoproporphyrinogenIII <-> 2 CO2 + 2 L-Methionine + ProtoporphyrinogenIX + 2 5'-Deoxyadenosine in the cytosol. coproporphyrinogen-III:S-adenosyl-L-methionine (EC 1.3.99.22), no gene assigned.
- ATP + Cbl <-> Calomide + Triphosphate in the cytosol. cob(I)alamin adenosyltransferase (EC 2.5.1.17), no gene assigned.
- Triphosphate + Adenosyl cobyrinate diamide -> ATP + Cob(I)yrinate diamide in the cytosol. ATP:cob(I)yrinic acid-a,c-diamide Cobeta-adenosyltransferase (EC 2.5.1.17), no gene assigned.
- Triphosphate + Adenosyl cobinamide -> ATP + Cobinamide in the cytosol. ATP:cobinamide Cobeta-adenosyltransferase (EC 2.5.1.17), no gene assigned.